AMP biosynthesis via de novo pathway in Aequorivita lipolytica

Class: Purine metabolism. Proteins placed by automatic annotation (unreviewed entries).

Sub-pathway: AMP from IMP
Step 1 of 2: adenylosuccinate synthase (EC 6.3.4.4). Genes: purA (ESV24_10355, A0A5C6YNQ1)
  IMP + L-aspartate + GTP = N(6)-(1,2-dicarboxyethyl)-AMP + GDP + phosphate + 2 H(+) [RHEA:15753]
Step 2 of 2: adenylosuccinate lyase (EC 4.3.2.2). Genes: purB (ESV24_13020, A0A5C6YME0)
  (2S)-2-[5-amino-1-(5-phospho-beta-D-ribosyl)imidazole-4-carboxamido]succinate = 5-amino-1-(5-phospho-beta-D-ribosyl)imidazole-4-carboxamide + fumarate [RHEA:23920]
  N(6)-(1,2-dicarboxyethyl)-AMP = fumarate + AMP [RHEA:16853]
